# Phenylalanine, tyrosine and tryptophan biosynthesis - Roseburia hominis
KEGG pathway rho00400
Organism: Roseburia hominis (Prokaryotes > Bacteria > Clostridia > Roseburia)
Derived from the reference map by orthology, which does not show that the pathway is active here.
Class: Metabolism > Amino acid metabolism

## Tryptophan biosynthesis, chorismate => tryptophan (module M00023, complete in this genome)
Step 1: Chorismate => Anthranilate. Chorismate + Ammonia <=> Anthranilate + Pyruvate + H2O (R00985, EC 4.1.3.27). Catalysed by anthranilate synthase component I: RHOM_06540; anthranilate synthase component II: RHOM_06545. Alternatively: Chorismate + L-Glutamine <=> Anthranilate + Pyruvate + L-Glutamate (R00986, EC 4.1.3.27). Catalysed by anthranilate synthase component I: RHOM_06540; anthranilate synthase component II: RHOM_06545.
Step 2: Anthranilate <=> N-(5-Phospho-D-ribosyl)anthranilate. N-(5-Phospho-D-ribosyl)anthranilate + Diphosphate <=> Anthranilate + 5-Phospho-alpha-D-ribose 1-diphosphate (R01073, EC 2.4.2.18). Catalysed by anthranilate phosphoribosyltransferase: RHOM_06570.
Step 3: N-(5-Phospho-D-ribosyl)anthranilate <=> 1-(2-Carboxyphenylamino)-1-deoxy-D-ribulose 5-phosphate (R03509, EC 5.3.1.24). Catalysed by phosphoribosylanthranilate isomerase: RHOM_06555.
Step 4: 1-(2-Carboxyphenylamino)-1-deoxy-D-ribulose 5-phosphate <=> Indoleglycerol phosphate. 1-(2-Carboxyphenylamino)-1-deoxy-D-ribulose 5-phosphate <=> Indoleglycerol phosphate + CO2 + H2O (R03508, EC 4.1.1.48). Catalysed by indole-3-glycerol phosphate synthase: RHOM_06550.
Step 5: Indoleglycerol phosphate <=> L-Tryptophan. L-Serine + Indoleglycerol phosphate <=> L-Tryptophan + D-Glyceraldehyde 3-phosphate + H2O (R02722, EC 4.2.1.20). Catalysed by tryptophan synthase alpha chain: RHOM_06565; tryptophan synthase beta chain: RHOM_06560.

## Shikimate pathway, phosphoenolpyruvate + erythrose-4P => chorismate (module M00022, partly present)
Step 1: Phosphoenolpyruvate + D-Erythrose 4-phosphate => 2-Dehydro-3-deoxy-D-arabino-heptonate 7-phosphate. Phosphoenolpyruvate + D-Erythrose 4-phosphate + H2O <=> 2-Dehydro-3-deoxy-D-arabino-heptonate 7-phosphate + Orthophosphate (R01826, EC 2.5.1.54). Catalysed by 3-deoxy-7-phosphoheptulonate synthase: RHOM_08915, RHOM_14285.
Step 2: 2-Dehydro-3-deoxy-D-arabino-heptonate 7-phosphate => 3-Dehydroquinate. 2-Dehydro-3-deoxy-D-arabino-heptonate 7-phosphate <=> 3-Dehydroquinate + Orthophosphate (R03083, EC 4.2.3.4). Catalysed by 3-dehydroquinate synthase: RHOM_07620.
Step 3: 3-Dehydroquinate <=> 3-Dehydroshikimate. 3-Dehydroquinate <=> 3-Dehydroshikimate + H2O (R03084, EC 4.2.1.10). Catalysed by 3-dehydroquinate dehydratase I: aroD (RHOM_08910).
Step 4: 3-Dehydroshikimate <=> Shikimate. Reaction R02413. No gene is listed for this step.
Step 5: Shikimate => Shikimate 3-phosphate. ATP + Shikimate <=> ADP + Shikimate 3-phosphate (R02412, EC 2.7.1.71). Catalysed by shikimate kinase: RHOM_02235, RHOM_13070.
Step 6: Shikimate 3-phosphate <=> 5-O-(1-Carboxyvinyl)-3-phosphoshikimate. Phosphoenolpyruvate + Shikimate 3-phosphate <=> Orthophosphate + 5-O-(1-Carboxyvinyl)-3-phosphoshikimate (R03460, EC 2.5.1.19). Catalysed by 3-phosphoshikimate 1-carboxyvinyltransferase: RHOM_06195.
Step 7: 5-O-(1-Carboxyvinyl)-3-phosphoshikimate => Chorismate. 5-O-(1-Carboxyvinyl)-3-phosphoshikimate <=> Chorismate + Orthophosphate (R01714, EC 4.2.3.5). Catalysed by chorismate synthase: RHOM_06190.

## Phenylalanine biosynthesis, chorismate => phenylpyruvate => phenylalanine (module M00024, partly present)
Step 1: Chorismate <=> Prephenate (R01715, EC 5.4.99.5). Catalysed by chorismate mutase: RHOM_02635; chorismate mutase / prephenate dehydratase: RHOM_08145.
Step 2: Prephenate => Phenylpyruvate. Prephenate <=> Phenylpyruvate + H2O + CO2 (R01373, EC 4.2.1.51). Catalysed by chorismate mutase / prephenate dehydratase: RHOM_08145.
Step 3: Phenylpyruvate <=> L-Phenylalanine. L-Phenylalanine + 2-Oxoglutarate <=> Phenylpyruvate + L-Glutamate (R00694, EC 2.6.1.1, 2.6.1.9). Catalysed by histidinol-phosphate aminotransferase: RHOM_10925; aspartate aminotransferase: RHOM_10930.

## Tyrosine biosynthesis, chorismate => HPP => tyrosine (module M00025, partly present)
Step 1: Chorismate <=> Prephenate. Reaction R01715 (RHOM_02635, RHOM_08145), as in step 1 of module M00024.
Step 2: Prephenate <=> 3-(4-Hydroxyphenyl)pyruvate. Prephenate + NAD+ <=> 3-(4-Hydroxyphenyl)pyruvate + CO2 + NADH + H+ (R01728, EC 1.3.1.12). Catalysed by prephenate dehydrogenase: RHOM_07915.
Step 3: 3-(4-Hydroxyphenyl)pyruvate <=> L-Tyrosine. L-Tyrosine + 2-Oxoglutarate <=> 3-(4-Hydroxyphenyl)pyruvate + L-Glutamate (R00734, EC 2.6.1.1, 2.6.1.9). Catalysed by histidinol-phosphate aminotransferase: RHOM_10925; aspartate aminotransferase: RHOM_10930.

## Further reactions
L-Arogenate => L-Phenylalanine. L-Arogenate <=> L-Phenylalanine + H2O + CO2 (R00691, EC 4.2.1.51). Catalysed by chorismate mutase / prephenate dehydratase: RHOM_08145.
Indoleglycerol phosphate <=> Indole. Indoleglycerol phosphate <=> Indole + D-Glyceraldehyde 3-phosphate (R02340, EC 4.2.1.20). Catalysed by tryptophan synthase alpha chain: RHOM_06565; tryptophan synthase beta chain: RHOM_06560.
Indole => L-Tryptophan. L-Serine + Indole <=> L-Tryptophan + H2O (R00674, EC 4.2.1.20). Catalysed by tryptophan synthase alpha chain: RHOM_06565; tryptophan synthase beta chain: RHOM_06560.

## Modules complete in this genome
Tryptophan biosynthesis, chorismate => tryptophan (M00023)
